Organism: Paenibacillus oryzisoli. Proteins placed by automatic annotation (unreviewed entries).

Member: tRNA (guanine(46)-N(7))-methyltransferase (EC 2.1.1.33). Genes: trmB (A8708_02525, A0A198A7J1)
  guanosine(46) in tRNA + S-adenosyl-L-methionine = N(7)-methylguanosine(46) in tRNA + S-adenosyl-L-homocysteine [RHEA:42708]

Pathway: N(7)-methylguanine-tRNA biosynthesis (trna modification) in Paenibacillus oryzisoli.
